Organism: candidate division MSBL1 archaeon SCGC-AAA259J03. Proteins placed by automatic annotation (unreviewed entries).

Sub-pathway: L-arginine from L-ornithine and carbamoyl phosphate
Step 2 of 3: argininosuccinate synthase (EC 6.3.4.5). Genes: argG (AKJ39_00895, A0A656Z0H8)
  L-citrulline + L-aspartate + ATP = 2-(N(omega)-L-arginino)succinate + AMP + diphosphate + H(+) [RHEA:10932]
Step 3 of 3: argininosuccinate lyase (EC 4.3.2.1). Genes: argH (AKJ39_00900, A0A656YXT1)
  2-(N(omega)-L-arginino)succinate = fumarate + L-arginine [RHEA:24020]

Sub-pathway: N(2)-acetyl-L-ornithine from L-glutamate
Step 1 of 4: amino-acid N-acetyltransferase (EC 2.3.1.1); glutamate N-acetyltransferase (EC 2.3.1.35). Genes: argJ (AKJ39_00910, A0A656YXC6)
  L-glutamate + acetyl-CoA = N-acetyl-L-glutamate + CoA + H(+) [RHEA:24292]
  N(2)-acetyl-L-ornithine + L-glutamate = N-acetyl-L-glutamate + L-ornithine [RHEA:15349]
Step 2 of 4: acetylglutamate kinase (EC 2.7.2.8). Genes: argB (AKJ39_00915, A0A656YXS2)
  N-acetyl-L-glutamate + ATP = N-acetyl-L-glutamyl 5-phosphate + ADP [RHEA:14629]
Step 3 of 4: N-acetyl-gamma-glutamyl-phosphate reductase (EC 1.2.1.38). Genes: argC (AKJ39_00905, A0A656YWY1)
  N-acetyl-L-glutamate 5-semialdehyde + phosphate + NADP(+) = N-acetyl-L-glutamyl 5-phosphate + NADPH + H(+) [RHEA:21588]
Step 4 of 4: acetylornithine transaminase (EC 2.6.1.11). Genes: argD (AKJ39_00920, A0A656YWZ0)
  N(2)-acetyl-L-ornithine + 2-oxoglutarate = N-acetyl-L-glutamate 5-semialdehyde + L-glutamate [RHEA:18049]

Pathway: L-arginine biosynthesis (amino-acid biosynthesis) in candidate division MSBL1 archaeon SCGC-AAA259J03.
